Organism: Alcanivorax sediminis. Proteins placed by automatic annotation (unreviewed entries).

Member: molybdopterin synthase (EC 2.8.1.12). Genes: GFN93_11585 (A0A6N7LXQ5)
  2 [molybdopterin-synthase sulfur-carrier protein]-C-terminal-Gly-aminoethanethioate + cyclic pyranopterin phosphate + H2O = molybdopterin + 2 [molybdopterin-synthase sulfur-carrier protein]-C-terminal Gly-Gly + 2 H(+) [RHEA:26333]
Member: molybdopterin molybdotransferase (EC 2.10.1.1). Genes: GFN93_05115 (A0A6N7LQJ7)
  adenylyl-molybdopterin + molybdate = Mo-molybdopterin + AMP + H(+) [RHEA:35047]
Member: GTP 3',8-cyclase (EC 4.1.99.22). Genes: moaA (GFN93_05210, A0A6N7LQP7)
  GTP + AH2 + S-adenosyl-L-methionine = (8S)-3',8-cyclo-7,8-dihydroguanosine 5'-triphosphate + 5'-deoxyadenosine + L-methionine + A + H(+) [RHEA:49576]
Member: cyclic pyranopterin monophosphate synthase (EC 4.6.1.17). Genes: moaC (GFN93_11575, A0A6N7LU60)
  (8S)-3',8-cyclo-7,8-dihydroguanosine 5'-triphosphate = cyclic pyranopterin phosphate + diphosphate [RHEA:49580]
Other members. Genes: moaB (GFN93_05110, A0A6N7LQN3), moaD (GFN93_11580, A0A6N7LXI4)

Pathway: molybdopterin biosynthesis (cofactor biosynthesis) in Alcanivorax sediminis.
